# Polyketide sugar unit biosynthesis - Ketogulonicigenium robustum
KEGG pathway kro00523
Organism: Ketogulonicigenium robustum (Prokaryotes > Bacteria > Alphaproteobacteria > Ketogulonicigenium)
Genes are placed on KEGG's reference pathway by orthology. The organism may not use every step.
Class: Metabolism > Metabolism of terpenoids and polyketides

[dTDP-L-Rha biosynthesis, Glc-1P => dTDP-L-Rha (module M00793, complete in this genome)]
1. D-Glucose 1-phosphate => dTDP-glucose. dTTP + D-Glucose 1-phosphate <=> Diphosphate + dTDP-glucose (R02328, EC 2.7.7.24). Catalysed by glucose-1-phosphate thymidylyltransferase: rfbA (BVG79_01120).
2. dTDP-glucose => dTDP-4-oxo-6-deoxy-D-glucose. dTDP-glucose <=> dTDP-4-oxo-6-deoxy-D-glucose + H2O (R06513, EC 4.2.1.46). Catalysed by dTDP-glucose 4,6-dehydratase: tgds (BVG79_01122).
3. dTDP-4-oxo-6-deoxy-D-glucose <=> dTDP-4-dehydro-beta-L-rhamnose (R06514, EC 5.1.3.13). Catalysed by dTDP-4-dehydrorhamnose 3,5-epimerase: rfbC (BVG79_01123).
4. dTDP-4-dehydro-beta-L-rhamnose => dTDP-L-rhamnose. dTDP-L-rhamnose + NADP+ <=> dTDP-4-dehydro-beta-L-rhamnose + NADPH + H+ (R02777, EC 1.1.1.133). Catalysed by dTDP-4-dehydrorhamnose reductase: rfbD (BVG79_01121).

[Modules complete in this genome]
- dTDP-L-Rha biosynthesis, Glc-1P => dTDP-L-Rha (M00793)
